CTP biosynthesis via de novo pathway in Candidatus Sodalis pierantonii str. SOPE

Class: Pyrimidine metabolism. Proteins placed by automatic annotation (unreviewed entries).

Sub-pathway: UDP from UMP (UMPK route)
Step 1 of 1: UMP kinase (EC 2.7.4.22). Genes: pyrH (SOPEG_3397, W0HLK8)
  UMP + ATP = UDP + ADP [RHEA:24400]

Sub-pathway: CTP from UDP
Step 2 of 2: CTP synthase (glutamine hydrolyzing) (EC 6.3.4.2). Genes: pyrG (SOPEG_1011, W0HI23)
  UTP + L-glutamine + ATP + H2O = CTP + L-glutamate + ADP + phosphate + 2 H(+) [RHEA:26426]
  UTP + NH4(+) + ATP = CTP + ADP + phosphate + 2 H(+) [RHEA:16597]
  L-glutamine + H2O = L-glutamate + NH4(+) [RHEA:15889]
